One carbon pool by folate in unclassified Clostridiales 5 (metagenomic species pangenome msp_0912)
Subsystem of Gut microbiome atlas model msp_0912, a genome-scale metabolic model of unclassified Clostridiales 5 (metagenomic species pangenome msp_0912). It holds 15 reactions.
The model file names no subsystems; reactions are grouped by the subsystem or pathway that their identifiers have in BiGG, VMH, KEGG or MetaCyc, so a group may be only a fragment of its pathway.

- NADH + H+ + Dihydrofolate → NAD + Tetrahydrofolate in the cytosol. 5,6,7,8-Tetrahydrofolate:NAD+ oxidoreductase (EC 1.5.1.3), no gene assigned.
- ATP + Formate + Tetrahydrofolate → ADP + Phosphate + 10-Formyltetrahydrofolate in the cytosol. Formate:tetrahydrofolate ligase (ADP-forming) (EC 3.5.4.9, 6.3.4.3), no gene assigned.
- H2O + 5-10-Methenyltetrahydrofolate ⇌ H+ + 10-Formyltetrahydrofolate in the cytosol. 5,10-Methenyltetrahydrofolate 5-hydrolase(decyclizing) (EC 3.5.4.9, 6.3.4.3), no gene assigned.
- 10-Formyltetrahydrofolate + L-Methionyl-tRNA → H+ + Tetrahydrofolate + N-Formylmethionyl-tRNA in the cytosol. 10-Formyltetrahydrofolate:L-methionyl-tRNA N-formyltransferase (EC 2.1.2.9), no gene assigned.
- 2 NADP + Tetrahydrofolate → 2 NADPH + 2 H+ + Folate in the cytosol. dihydrofolate reductase (EC 1.5.1.3), no gene assigned.
- 2 NAD + Tetrahydrofolate ⇌ 2 NADH + 2 H+ + Folate in the cytosol. 5,6,7,8-Tetrahydrofolate:NAD+ oxidoreductase (EC 1.5.1.3), no gene assigned.
- NADPH + H+ + Dihydrofolate → NADP + Tetrahydrofolate in the cytosol. 5,6,7,8-Tetrahydrofolate:NADP+ oxidoreductase (EC 1.5.1.3), no gene assigned.
- NADP + 5-10-Methylenetetrahydrofolate ⇌ NADPH + 5-10-Methenyltetrahydrofolate in the cytosol. 5,10-methylenetetrahydrofolate:NADP+ oxidoreductase (EC 1.5.1.5), no gene assigned.
- H2O + 5-10-Methenyltetrahydrofolate + GAR → 2 H+ + Tetrahydrofolate + N-Formyl-GAR in the cytosol. rxn03005 (EC 2.1.2.2), no gene assigned.
- NAD + Dihydrofolate → NADH + H+ + Folate in the cytosol. Dihydrofolate:NAD+ oxidoreductase (EC 1.5.1.3), no gene assigned.
- NADP + Dihydrofolate → NADPH + H+ + Folate in the cytosol. Dihydrofolate:NADP+ oxidoreductase (EC 1.5.1.3), no gene assigned.
- ATP + 5-Formyltetrahydrofolate → ADP + Phosphate + 5-10-Methenyltetrahydrofolate in the cytosol. 5-Formyltetrahydrofolate cyclo-ligase (ADP-forming) (EC 6.3.3.2), no gene assigned.
- 2 H+ + 5-Formiminotetrahydrofolate → NH3 + 5-10-Methenyltetrahydrofolate in the cytosol. 5-Formiminotetrahydrofolate ammonia-lyase (cyclizing) (EC 4.3.1.4), no gene assigned.
- L-Glutamate + 5-Formyltetrahydrofolate → H+ + Tetrahydrofolate + N-Formyl-L-glutamate in the cytosol. 5-Formyltetrahydrofolate:L-glutamate N-formiminotransferase (EC 2.1.2.5), no gene assigned.
- NADH + H+ + 5-10-Methylenetetrahydrofolate → NAD + 5-Methyltetrahydrofolate in the cytosol. 5-methyltetrahydrofolate:NAD+ oxidoreductase (EC 1.5.1.20), no gene assigned.